Arginine and proline metabolism in Arenibacter nanhaiticus CGMCC 1 8863
Subsystem of EMBL GEMs Arenibacter nanhaiticus CGMCC 1 8863, a genome-scale metabolic model of Arenibacter nanhaiticus CGMCC 1 8863. It holds 24 reactions and 22 genes.
The model file names no subsystems; reactions are grouped by the subsystem or pathway that their identifiers have in BiGG, VMH, KEGG or MetaCyc, so a group may be only a fragment of its pathway.

reaction | equation | compartment | EC | gene rule | PMID
Acetylornithine transaminase | N2-Acetyl-L-ornithine + 2-Oxoglutarate <=> N-Acetyl-L-glutamate 5-semialdehyde + L-Glutamate | cytosol | 2.6.1.11 | WP_072764751.1 or WP_072765007.1 | -
N-acetyl-g-glutamyl-phosphate reductase | N-Acetyl-L-glutamate 5-semialdehyde + NADP+ + Phosphate <=> N-Acetyl-L-glutamyl 5-phosphate + H+ + NADPH | cytosol | 1.2.1.38 | WP_072764749.1 | -
N-acetylornithine deacetylase | N-Acetyl-L-glutamate 5-semialdehyde + H2O => Acetate + L-Glutamate 5-semialdehyde | cytosol | - | WP_072764754.1 | -
L-glutamate 5-semialdehyde dehydratase (spontaneous) | L-Glutamate 5-semialdehyde => 1-Pyrroline-5-carboxylate + H+ + H2O | cytosol | - | none (spontaneous) | -
1-pyrroline-5-carboxylate dehydrogenase | 1-Pyrroline-5-carboxylate + 2 H2O + NAD+ => L-Glutamate + H+ + NADH | cytosol | 1.5.1.12 | WP_072763442.1 or WP_072764528.1 | -
N-acetylglutamate synthase | Acetyl-CoA + L-Glutamate => N-Acetyl-L-glutamate + CoA + H+ | cytosol | 2.3.1.1 | - | -
Acetylglutamate kinase | N-Acetyl-L-glutamate + ATP => N-Acetyl-L-glutamyl 5-phosphate + ADP | cytosol | 2.7.2.8 | WP_072764753.1 | -
Glutamate 5-kinase | ATP + L-Glutamate => ADP + L-Glutamate 5-phosphate | cytosol | 2.7.2.11 | WP_072764803.1 or WP_072764896.1 | -
Glutamate-5-semialdehyde dehydrogenase | L-Glutamate 5-phosphate + H+ + NADPH => L-Glutamate 5-semialdehyde + NADP+ + Phosphate | cytosol | 1.2.1.41 | WP_072764897.1 | -
Pyrroline-5-carboxylate reductase | 1-Pyrroline-5-carboxylate + 2 H+ + NADPH => NADP+ + L-Proline | cytosol | 1.5.1.2 | WP_072764750.1 or WP_072764895.1 | -
Pyrroline-5-carboxylate reductase(nadh) | 1-Pyrroline-5-carboxylate + 2 H+ + NADH => NAD+ + L-Proline | cytosol | 1.5.99.8 | WP_072764750.1 | -
Aminopeptidase (pro-gly) | H2O + L-Prolinylglycine => Glycine + L-Proline | cytosol | - | WP_072765017.1 | -
Arginine decarboxylase | L-Arginine + H+ => Agmatine + CO2 | periplasm | 4.1.1.19 | WP_072765626.1 | -
Carbamoyl-phosphate synthase (glutamine-hydrolysing) | 2 ATP + L-Glutamine + H2O + Bicarbonate => 2 ADP + Carbamoyl phosphate + L-Glutamate + 2 H+ + Phosphate | cytosol | 6.3.5.5 | WP_072763717.1 or WP_072763943.1 or (WP_072763717.1 and WP_072763943.1) | -
Ornithine carbamoyltransferase | Carbamoyl phosphate + Ornithine <=> L-Citrulline + H+ + Phosphate | cytosol | 2.1.3.3 | WP_072764752.1 | -
Argininosuccinate synthase | L-Aspartate + ATP + L-Citrulline => AMP + N(omega)-(L-Arginino)succinate + H+ + Diphosphate | cytosol | 6.3.4.5 | WP_072764748.1 | -
Argininosuccinate lyase | N(omega)-(L-Arginino)succinate <=> L-Arginine + Fumarate | cytosol | 4.3.2.1 | WP_072764755.1 | -
Arginine decarboxylase | L-Arginine + H+ => Agmatine + CO2 | cytosol | 4.1.1.19 | WP_072765626.1 | -
Agmatinase | Agmatine + H2O => Putrescine + Urea | cytosol | 3.5.3.11 | WP_072765627.1 | -
Putrescine Transaminase | 2-Oxoglutarate + Putrescine => 4-Aminobutanal + L-Glutamate | cytosol | 2.6.1.82 | WP_072765007.1 | -
Aminobutyraldehyde dehydrogenase | 4-Aminobutanal + H2O + NAD+ => 4-Aminobutanoate + 2 H+ + NADH | cytosol | 1.2.1.3 | - | -
Ornithine transaminase | 2-Oxoglutarate + Ornithine => L-Glutamate + L-Glutamate 5-semialdehyde | cytosol | 2.6.1.13 | WP_072765007.1 or WP_072765949.1 | -
Succinate-semialdehyde dehydrogenase (NAD) | H2O + NAD+ + Succinic semialdehyde => 2 H+ + NADH + Succinate | cytosol | 1.2.1.24 | WP_072763578.1 | -
Succinate-semialdehyde dehydrogenase (NADP) | H2O + NADP+ + Succinic semialdehyde => 2 H+ + NADPH + Succinate | cytosol | 1.2.1.79 | WP_072763578.1 | -